Organism: Marisediminitalea lipolytica. Proteins placed by automatic annotation (unreviewed entries).

Sub-pathway: L-glutamate 5-semialdehyde from L-glutamate
Step 1 of 2: glutamate 5-kinase (EC 2.7.2.11). Genes: proB (BFC17_01385, A0A1E8FBH3), proB (BFC17_15985, A0A1E8FGJ0)
  L-glutamate + ATP = L-glutamyl 5-phosphate + ADP [RHEA:14877]
Step 2 of 2: glutamate-5-semialdehyde dehydrogenase (EC 1.2.1.41). Genes: proA (BFC17_01390, A0A1E8FAM4), proA (BFC17_15990, A0A1E8FGH9)
  L-glutamate 5-semialdehyde + phosphate + NADP(+) = L-glutamyl 5-phosphate + NADPH + H(+) [RHEA:19541]

Sub-pathway: L-proline from L-glutamate 5-semialdehyde
Step 1 of 1: pyrroline-5-carboxylate reductase (EC 1.5.1.2). Genes: proC (BFC17_05875, A0A1E8F9T7)
  L-proline + NADP(+) = (S)-1-pyrroline-5-carboxylate + NADPH + 2 H(+) [RHEA:14109]
  L-proline + NAD(+) = (S)-1-pyrroline-5-carboxylate + NADH + 2 H(+) [RHEA:14105]

Pathway: L-proline biosynthesis (amino-acid biosynthesis) in Marisediminitalea lipolytica.
